DNA damage response > interstrand crosslink (ICL) repair > repair factor (SNM)
Calamus simplicifolius, MapMan bin assignment (PLAZA 5.0)

Identifier: 14.8.1
Parent bin: DNA damage response > interstrand crosslink (ICL) repair

Genes assigned to this bin (4):
CALSI_Maker00024082, CALSI_Maker00002797, CALSI_Maker00020631, CALSI_Maker00032970
